Lysine metabolism in Clostridium cellobioparum DSM 1351
Subsystem of AGORA2 Clostridium cellobioparum DSM 1351, a genome-scale metabolic model of Clostridium cellobioparum DSM 1351, version 2.01. It holds 7 reactions and 7 genes.

reaction | equation | compartment | EC | gene rule | PMID
26DAPLLAT: L,L-diaminopimelate aminotransferase | LL-2,6-Diaminoheptanedioate + 2-Oxoglutarate <-> L-glutamate + H2O + H+ + 2,3,4,5-Tetrahydrodipicolinate | cytosol | 2.6.1.83 | g.240320.CDS.850 | -
ACCOALYS2: Lysine biosynthesis AAA pathway 2/AcetylCoA to Lysine | N2-Acetyl-L-aminoadipyl-delta-phosphate + NADPH -> N2-Acetyl-L-aminoadipate semialdehyde + NADP+ + phosphate | cytosol | - | g.240320.CDS.3909 | -
DAPE: diaminopimelate epimerase | LL-2,6-Diaminoheptanedioate <-> meso-2,6-Diaminoheptanedioate | cytosol | 5.1.1.7 | g.240320.CDS.32 | -
DAPDC: diaminopimelate decarboxylase | meso-2,6-Diaminoheptanedioate + H+ -> CO2 + L-lysine | cytosol | 4.1.1.20 | g.240320.CDS.3201 | -
LYSDC: lysine decarboxylase | H+ + L-lysine -> 1,5-Diaminopentane + CO2 | cytosol | 4.1.1.18 | g.240320.CDS.1922 or g.240320.CDS.4000 | -
HCITS: homocitrate synthase | Acetyl-CoA + 2-Oxoglutarate + H2O -> CoA + H+ + Homocitrate | cytosol | 2.3.3.14 | g.240320.CDS.4302 | -
L2A6ODs: L-2-Amino-6-oxopimelate conversion to 2,3,4,5-Tetrahydrodipicolinate (spontaneous) | L-2-Amino-6-oxopimelate -> H2O + H+ + 2,3,4,5-Tetrahydrodipicolinate | cytosol | - | - | -